1-deoxy-D-xylulose 5-phosphate biosynthesis in Brumimicrobium glaciale

Class: Metabolic intermediate biosynthesis. Proteins placed by automatic annotation (unreviewed entries).

Sub-pathway: 1-deoxy-D-xylulose 5-phosphate from D-glyceraldehyde 3-phosphate and pyruvate
Step 1 of 1: 1-deoxy-D-xylulose-5-phosphate synthase (EC 2.2.1.7). Genes: dxs (ERX46_02745, A0A4Q4KT78)
  D-glyceraldehyde 3-phosphate + pyruvate + H(+) = 1-deoxy-D-xylulose 5-phosphate + CO2 [RHEA:12605]
